Siroheme biosynthesis in Rubrobacter taiwanensis

Class: Porphyrin-containing compound metabolism. Proteins placed by automatic annotation (unreviewed entries).

Sub-pathway: sirohydrochlorin from precorrin-2
Step 1 of 1: precorrin-2 dehydrogenase (EC 1.3.1.76). Genes: E0L93_00960 (A0A4R1BS29)
  precorrin-2 + NAD(+) = sirohydrochlorin + NADH + 2 H(+) [RHEA:15613]
